Purine salvage in Natranaerofaba carboxydovora ANCO1

Genome GCF_022539405.1 (Clostridia); 3 of 5 orthologous groups present.

- XapA, Purine nucleoside phosphorylase (COG0005; EC 2.4.2.1): ACONDI_RS07495 (WP_241080845.1, 271 aa)
- Apt, Adenine/guanine phosphoribosyltransferases (COG0503; EC 2.4.2.7): ACONDI_RS14465 (WP_241079241.1, 279 aa)
- HptA, Hypoxanthine-guanine phosphoribosyltransferase (COG0634; EC 2.4.2.8): ACONDI_RS14575 (WP_241079260.1, 178 aa)
Not found in this genome: DeoD (COG0813), Hpt1 (COG2236)
